Pathway: alpha-Linolenic acid metabolism - Phocoena sinus (vaquita)
KEGG pathway psiu00592
Organism: Phocoena sinus (vaquita) (Eukaryotes > Animals > Mammals > Artiodactyla)
Derived from the reference map by orthology, which does not show that the pathway is active here.
Class: Metabolism > Lipid metabolism

Reactions:
  OPC8-CoA => trans-2-Enoyl-OPC8-CoA. OPC8-CoA + FAD <=> trans-2-Enoyl-OPC8-CoA + FADH2 (R07888, EC 1.3.3.6). Catalysed by acyl-CoA oxidase: ACOX1 (116744969), ACOX3 (116754074).
  3-Oxo-OPC8-CoA => OPC6-CoA. OPC6-CoA + Acetyl-CoA <=> CoA + 3-Oxo-OPC8-CoA (R07891, EC 2.3.1.16). Catalysed by acetyl-CoA acyltransferase 1: ACAA1 (116761620).
  OPC6-CoA => trans-2-Enoyl-OPC6-CoA. OPC6-CoA + FAD <=> trans-2-Enoyl-OPC6-CoA + FADH2 (R07892, EC 1.3.3.6). Catalysed by acyl-CoA oxidase: ACOX1, ACOX3.
  3-Oxo-OPC6-CoA => OPC4-CoA. OPC4-CoA + Acetyl-CoA <=> CoA + 3-Oxo-OPC6-CoA (R07895, EC 2.3.1.16). Catalysed by acetyl-CoA acyltransferase 1: ACAA1.
  OPC4-CoA => trans-2-Enoyl-OPC4-CoA. OPC4-CoA + FAD <=> trans-2-Enoyl-OPC4-CoA + FADH2 (R07896, EC 1.3.3.6). Catalysed by acyl-CoA oxidase: ACOX1, ACOX3.
  3-Oxo-OPC4-CoA => (+)-7-Isojasmonic acid CoA. (+)-7-Isojasmonic acid CoA + Acetyl-CoA <=> CoA + 3-Oxo-OPC4-CoA (R07899, EC 2.3.1.16). Catalysed by acetyl-CoA acyltransferase 1: ACAA1.
  (9Z,12Z,15Z)-Octadecatrienoic acid => Stearidonic acid. (9Z,12Z,15Z)-Octadecatrienoic acid + Reduced acceptor + Oxygen <=> Stearidonic acid + Acceptor + 2 H2O (R07861, EC 1.14.19.-). Catalysed by acyl-CoA 6-desaturase (Delta-6 desaturase): FADS2 (116757879).
  Phosphatidylcholine => (9Z,12Z,15Z)-Octadecatrienoic acid. Phosphatidylcholine + H2O <=> 1-Acyl-sn-glycero-3-phosphocholine + (9Z,12Z,15Z)-Octadecatrienoic acid (R07859, EC 3.1.1.4). Catalysed by secretory phospholipase A2: PLA2G1B (116739033), PLA2G3 (116739333), 116739588, PLA2G2D (116739595), PLA2G5 (116739599), PLA2G12B (116741866), PLA2G2F (116753752), PLA2G2C (116753850), PLA2G12A (116754536); phospholipase B1, membrane-associated: PLB1 (116764307); cytosolic phospholipase A2: 116747819, PLA2G4D (116748581), PLA2G4E (116748582), PLA2G4F (116749989), PLA2G4A (116760110); calcium-independent phospholipase A2: PLA2G6 (116760680); HRAS-like suppressor 3: 116758041.
  Phosphatidylcholine => (9Z,12Z,15Z)-Octadecatrienoic acid. Phosphatidylcholine + H2O <=> 2-Acyl-sn-glycero-3-phosphocholine + (9Z,12Z,15Z)-Octadecatrienoic acid (R07860, EC 3.1.1.32). Catalysed by HRAS-like suppressor 3: 116758041.
